Pathway: Thiamine metabolism - Rouxiella badensis subsp. acadiensis
KEGG pathway rbad00730
Organism: Rouxiella badensis subsp. acadiensis (Prokaryotes > Bacteria > Enterobacteria > Rouxiella)
Projected from a reference pathway through KEGG orthologs, so not all of it need apply to this organism.
Class: Metabolism > Metabolism of cofactors and vitamins

[Thiamine biosynthesis, prokaryotes, AIR (+ DXP/tyrosine) => TMP/TPP (module M00127, complete in this genome)]
(1) Sulfur-carrier protein => Adenylyl-[sulfur-carrier protein]. Sulfur-carrier protein + ATP <=> Adenylyl-[sulfur-carrier protein] + Diphosphate (R07459, EC 2.7.7.73). Catalysed by sulfur carrier protein ThiS adenylyltransferase: H2866_09465.
(2) Adenylyl-[sulfur-carrier protein] => Thiocarboxy-[sulfur-carrier protein]. [Enzyme]-S-sulfanylcysteine + Adenylyl-[sulfur-carrier protein] + Reduced acceptor <=> AMP + Thiocarboxy-[sulfur-carrier protein] + [Enzyme]-cysteine + Acceptor (R07461, EC 2.8.1.4). Catalysed by tRNA uracil 4-sulfurtransferase: thiI (H2866_12555).
(3) New starting compound: L-Tyrosine => Iminoglycine. L-Tyrosine + S-Adenosyl-L-methionine + Reduced acceptor <=> Iminoglycine + 4-Cresol + 5'-Deoxyadenosine + L-Methionine + Acceptor (R10246, EC 4.1.99.19). Catalysed by 2-iminoacetate synthase: thiH (H2866_09450).
(4) 1-Deoxy-D-xylulose 5-phosphate + Iminoglycine + Thiocarboxy-[sulfur-carrier protein] => 2-[(2R,5Z)-2-Carboxy-4-methylthiazol-5(2H)-ylidene]ethyl phosphate. 1-Deoxy-D-xylulose 5-phosphate + Iminoglycine + Thiocarboxy-[sulfur-carrier protein] <=> 2-[(2R,5Z)-2-Carboxy-4-methylthiazol-5(2H)-ylidene]ethyl phosphate + Sulfur-carrier protein + 2 H2O (R10247, EC 2.8.1.10). Catalysed by thiazole synthase: H2866_09455.
(5) 2-[(2R,5Z)-2-Carboxy-4-methylthiazol-5(2H)-ylidene]ethyl phosphate => 2-(2-Carboxy-4-methylthiazol-5-yl)ethyl phosphate. Reaction R09977. No gene is listed for this step.
(6) New starting compound: Aminoimidazole ribotide => 4-Amino-2-methyl-5-(phosphooxymethyl)pyrimidine. Aminoimidazole ribotide + S-Adenosyl-L-methionine <=> 4-Amino-2-methyl-5-(phosphooxymethyl)pyrimidine + 5'-Deoxyadenosine + L-Methionine + Formate + CO (R03472, EC 4.1.99.17). Catalysed by phosphomethylpyrimidine synthase: thiC (H2866_09475).
(7) 4-Amino-2-methyl-5-(phosphooxymethyl)pyrimidine => 4-Amino-5-hydroxymethyl-2-methylpyrimidine diphosphate. ATP + 4-Amino-2-methyl-5-(phosphooxymethyl)pyrimidine <=> ADP + 4-Amino-5-hydroxymethyl-2-methylpyrimidine diphosphate (R04509, EC 2.7.4.7). Catalysed by hydroxymethylpyrimidine/phosphomethylpyrimidine kinase: thiD (H2866_02535).
(8) 4-Amino-5-hydroxymethyl-2-methylpyrimidine diphosphate + 2-(2-Carboxy-4-methylthiazol-5-yl)ethyl phosphate => Thiamin monophosphate. 4-Amino-5-hydroxymethyl-2-methylpyrimidine diphosphate + 2-(2-Carboxy-4-methylthiazol-5-yl)ethyl phosphate <=> Thiamin monophosphate + Diphosphate + CO2 (R10712, EC 2.5.1.3). Catalysed by thiamine-phosphate pyrophosphorylase: thiE (H2866_09470).
(9) Thiamin monophosphate => Thiamin diphosphate. ATP + Thiamin monophosphate <=> ADP + Thiamin diphosphate (R00617, EC 2.7.4.16). Catalysed by thiamine-monophosphate kinase: thiL (H2866_12525).

[Thiamine salvage pathway, HMP/HET => TMP (module M00899, complete in this genome)]
(1) 5-(2-Hydroxyethyl)-4-methylthiazole => 4-Methyl-5-(2-phosphooxyethyl)thiazole. ATP + 5-(2-Hydroxyethyl)-4-methylthiazole <=> ADP + 4-Methyl-5-(2-phosphooxyethyl)thiazole (R04448, EC 2.7.1.50). Catalysed by hydroxyethylthiazole kinase: thiM (H2866_02540).
(2) New starting compound: 4-Amino-5-hydroxymethyl-2-methylpyrimidine => 4-Amino-2-methyl-5-(phosphooxymethyl)pyrimidine. ATP + 4-Amino-5-hydroxymethyl-2-methylpyrimidine <=> ADP + 4-Amino-2-methyl-5-(phosphooxymethyl)pyrimidine (R03471, EC 2.7.1.49). Catalysed by hydroxymethylpyrimidine/phosphomethylpyrimidine kinase: thiD.
(3) 4-Amino-2-methyl-5-(phosphooxymethyl)pyrimidine => 4-Amino-5-hydroxymethyl-2-methylpyrimidine diphosphate. Reaction R04509 (thiD), as in step 7 of module M00127.
(4) 4-Amino-5-hydroxymethyl-2-methylpyrimidine diphosphate + 4-Methyl-5-(2-phosphooxyethyl)thiazole => Thiamin monophosphate. 4-Amino-5-hydroxymethyl-2-methylpyrimidine diphosphate + 4-Methyl-5-(2-phosphooxyethyl)thiazole <=> Diphosphate + Thiamin monophosphate (R03223, EC 2.5.1.3). Catalysed by thiamine-phosphate pyrophosphorylase: thiE.

[Further reactions]
Thiamin monophosphate => Thiamine. Thiamin monophosphate + H2O <=> Thiamine + Orthophosphate (R02135, EC 3.1.3.100). Catalysed by ribosome biogenesis GTPase / thiamine phosphate phosphatase: rsgA (H2866_06130).
Thiamin diphosphate => Thiamin monophosphate. Thiamin diphosphate + H2O <=> Thiamin monophosphate + Orthophosphate (R00615, EC 3.6.1.-). Catalysed by ribosome biogenesis GTPase / thiamine phosphate phosphatase: rsgA.
Thiamin diphosphate => Thiamin triphosphate. Thiamin diphosphate + ADP <=> Thiamin triphosphate + AMP (R11319, EC 2.7.4.3). Catalysed by adenylate kinase: adk (H2866_12885).
Thiamine => 4-Amino-5-hydroxymethyl-2-methylpyrimidine + 5-(2-Hydroxyethyl)-4-methylthiazole. Thiamine + H2O <=> 4-Amino-5-hydroxymethyl-2-methylpyrimidine + 5-(2-Hydroxyethyl)-4-methylthiazole + H+ (R02133, EC 3.5.99.2). Catalysed by thiaminase (transcriptional activator TenA): H2866_20095.
Thiamine => Thiamin monophosphate. ATP + Thiamine <=> ADP + Thiamin monophosphate (R02134, EC 2.7.1.89). Catalysed by thiamine kinase: H2866_15345.
4-Amino-5-aminomethyl-2-methylpyrimidine => 4-Amino-5-hydroxymethyl-2-methylpyrimidine. 4-Amino-5-aminomethyl-2-methylpyrimidine + H2O <=> 4-Amino-5-hydroxymethyl-2-methylpyrimidine + Ammonia (R09993, EC 3.5.99.2). Catalysed by thiaminase (transcriptional activator TenA): H2866_20095.
D-Glyceraldehyde 3-phosphate + Pyruvate => 1-Deoxy-D-xylulose 5-phosphate. Pyruvate + D-Glyceraldehyde 3-phosphate <=> 1-Deoxy-D-xylulose 5-phosphate + CO2 (R05636, EC 2.2.1.7). Catalysed by 1-deoxy-D-xylulose-5-phosphate synthase: dxs (H2866_12540).
[Enzyme]-cysteine + L-Cysteine => [Enzyme]-S-sulfanylcysteine. [Enzyme]-cysteine + L-Cysteine <=> [Enzyme]-S-sulfanylcysteine + L-Alanine (R07460, EC 2.8.1.7). Catalysed by cysteine desulfurase: H2866_02775.

[Modules complete in this genome]
Thiamine biosynthesis, prokaryotes, AIR (+ DXP/tyrosine) => TMP/TPP (M00127)
Thiamine salvage pathway, HMP/HET => TMP (M00899)
